External stimuli response > light > UV-A/blue light > phototropin-mediated photoperception > regulator kinase (BLUS)
Aegilops tauschii, MapMan bin assignment (PLAZA 5.0)

Identifier: 26.1.2.2.2
Parent bin: External stimuli response > light > UV-A/blue light > phototropin-mediated photoperception

Genes assigned to this bin (1):
- AET5Gv20485300
